Tricarboxylic acid cycle in Aquamicrobium aerolatum DSM 21857

Class: Carbohydrate metabolism. Proteins placed by automatic annotation (unreviewed entries).

Sub-pathway: isocitrate from oxaloacetate
Step 1 of 2: citrate synthase (unknown stereospecificity) (EC 2.3.3.16); citrate (Si)-synthase (EC 2.3.3.1). Genes: SAMN03080618_01058 (A0A1I3K5T1)
  oxaloacetate + acetyl-CoA + H2O = citrate + CoA + H(+) [RHEA:16845]
Step 2 of 2: aconitate hydratase (EC 4.2.1.3); 2-methylisocitrate dehydratase (EC 4.2.1.99). Genes: SAMN03080618_00722 (A0A1I3IZ49)
  citrate = D-threo-isocitrate [RHEA:10336]
  (2S,3R)-3-hydroxybutane-1,2,3-tricarboxylate = 2-methyl-cis-aconitate + H2O [RHEA:17941]

Sub-pathway: succinate from succinyl-CoA (ligase route)
Step 1 of 1: succinate--CoA ligase (ADP-forming) (EC 6.2.1.5); succinate--CoA ligase (GDP-forming) (EC 6.2.1.4). Genes: sucD (SAMN03080618_00649, A0A1I3ITV6)
  succinate + ATP + CoA = succinyl-CoA + ADP + phosphate [RHEA:17661]
  GTP + succinate + CoA = succinyl-CoA + GDP + phosphate [RHEA:22120]
Step 1 of 1: succinate--CoA ligase (ADP-forming) (EC 6.2.1.5); succinate--CoA ligase (GDP-forming) (EC 6.2.1.4); malate--CoA ligase (EC 6.2.1.9). Genes: sucC (SAMN03080618_00648, A0A1I3ITW1)
  succinate + ATP + CoA = succinyl-CoA + ADP + phosphate [RHEA:17661]
  GTP + succinate + CoA = succinyl-CoA + GDP + phosphate [RHEA:22120]
  (S)-malate + ATP + CoA = (S)-malyl-CoA + ADP + phosphate [RHEA:26193]

Sub-pathway: fumarate from succinate (eukaryal route)
Step 1 of 1: succinate dehydrogenase (EC 1.3.5.1). Genes: SAMN03080618_00637 (A0A1I3IT70), SAMN03080618_00638 (A0A1I3IT94)
  a quinone + succinate = fumarate + a quinol [RHEA:40523]

Sub-pathway: (S)-malate from fumarate
Step 1 of 1: fumarate hydratase (EC 4.2.1.2). Genes: fumC (SAMN03080618_00966, A0A1I3JRJ6)
  (S)-malate = fumarate + H2O [RHEA:12460]

Not placed at a step:
Other members. Genes: SAMN03080618_00636 (A0A1I3IST9)
